A KEGG organism pathway
Organism: Macrococcoides bohemicum (Prokaryotes > Bacteria > Bacilli > Macrococcoides)
Projected from a reference pathway through KEGG orthologs, so not all of it need apply to this organism.

Reaction sequence 1:
Step 1: Pyruvate + Thiamin diphosphate => 2-(alpha-Hydroxyethyl)thiamine diphosphate. Pyruvate + Thiamin diphosphate <=> 2-(alpha-Hydroxyethyl)thiamine diphosphate + CO2 (R00014, EC 1.2.4.1). Catalysed by pyruvate dehydrogenase E1 component subunit alpha: pdhA (HT586_04915); pyruvate dehydrogenase E1 component subunit beta: HT586_04920.
Step 2: 2-(alpha-Hydroxyethyl)thiamine diphosphate + Enzyme N6-(lipoyl)lysine <=> [Dihydrolipoyllysine-residue acetyltransferase] S-acetyldihydrolipoyllysine + Thiamin diphosphate (R03270, EC 1.2.4.1). Catalysed by pyruvate dehydrogenase E1 component subunit alpha: pdhA; pyruvate dehydrogenase E1 component subunit beta: HT586_04920.
Step 3: [Dihydrolipoyllysine-residue acetyltransferase] S-acetyldihydrolipoyllysine => Acetyl-CoA + Enzyme N6-(dihydrolipoyl)lysine. Acetyl-CoA + Enzyme N6-(dihydrolipoyl)lysine <=> CoA + [Dihydrolipoyllysine-residue acetyltransferase] S-acetyldihydrolipoyllysine (R02569, EC 2.3.1.12). Catalysed by pyruvate dehydrogenase E2 component (dihydrolipoyllysine-residue acetyltransferase): HT586_02325, HT586_04925.
  Alternative to steps 1-3: Pyruvate => Acetyl-CoA. Pyruvate + CoA + NAD+ <=> Acetyl-CoA + CO2 + NADH + H+ (R00209, EC 1.2.1.104). Catalysed by pyruvate dehydrogenase E1 component subunit alpha: pdhA; pyruvate dehydrogenase E1 component subunit beta: HT586_04920; dihydrolipoyl dehydrogenase: lpdA (HT586_02310), lpdA (HT586_04930); pyruvate dehydrogenase E2 component (dihydrolipoyllysine-residue acetyltransferase): HT586_02325, HT586_04925.
Step 4: Enzyme N6-(dihydrolipoyl)lysine <=> Enzyme N6-(lipoyl)lysine. Enzyme N6-(dihydrolipoyl)lysine + NAD+ <=> Enzyme N6-(lipoyl)lysine + NADH + H+ (R07618, EC 1.8.1.4). Catalysed by dihydrolipoyl dehydrogenase: lpdA.

Reaction sequence 2:
Step 1: Glycine + Lipoylprotein <=> [Protein]-S8-aminomethyldihydrolipoyllysine + CO2 (R03425, EC 1.4.4.2). Catalysed by glycine cleavage system P protein (glycine dehydrogenase) subunit 1: gcvPA (HT586_07635); glycine cleavage system P protein (glycine dehydrogenase) subunit 2: gcvPB (HT586_07630).
Step 2: [Protein]-S8-aminomethyldihydrolipoyllysine + Tetrahydrofolate <=> Dihydrolipoylprotein + 5,10-Methylenetetrahydrofolate + Ammonia (R04125, EC 2.1.2.10). Catalysed by glycine cleavage system T protein (aminomethyltransferase): gcvT (HT586_07640).
Step 3: Dihydrolipoylprotein <=> Lipoylprotein. Dihydrolipoylprotein + NAD+ <=> Lipoylprotein + NADH + H+ (R03815, EC 1.8.1.4). Catalysed by dihydrolipoyl dehydrogenase: lpdA.
Step 4: From the substrate of step 2: Glycine + Tetrahydrofolate => Ammonia + 5,10-Methylenetetrahydrofolate. Glycine + Tetrahydrofolate + NAD+ <=> 5,10-Methylenetetrahydrofolate + Ammonia + CO2 + NADH + H+ (R01221, EC 1.4.1.27). Catalysed by glycine cleavage system P protein (glycine dehydrogenase) subunit 1: gcvPA; glycine cleavage system P protein (glycine dehydrogenase) subunit 2: gcvPB; dihydrolipoyl dehydrogenase: lpdA; glycine cleavage system T protein (aminomethyltransferase): gcvT; glycine cleavage system H protein: gcvH (HT586_03965).

Reaction sequence 3:
Step 1: Octanoyl-[acp] => [Glycine cleavage system H]-N6-octanoyl-L-lysine. Octanoyl-[acp] + Glycine cleavage system H <=> [Glycine cleavage system H]-N6-octanoyl-L-lysine + Acyl-carrier protein (R12428, EC 2.3.1.181). Catalysed by lipoyl(octanoyl) transferase: HT586_07620.
Step 2: [Glycine cleavage system H]-N6-octanoyl-L-lysine => Dihydrolipoylprotein. [Glycine cleavage system H]-N6-octanoyl-L-lysine + [Fe-S] cluster scaffold protein carrying a [4Fe-4S]2+ cluster + 2 S-Adenosyl-L-methionine + 2 Reduced [2Fe-2S] ferredoxin + 8 H+ <=> Dihydrolipoylprotein + [Fe-S] cluster scaffold protein + 2 Hydrogen sulfide + 4 Fe2+ + 2 L-Methionine + 2 5'-Deoxyadenosine + 2 Oxidized [2Fe-2S] ferredoxin (R12424, EC 2.8.1.8). Catalysed by lipoyl synthase: lipA (HT586_04050).
Step 3: Dihydrolipoylprotein => Enzyme N6-(dihydrolipoyl)lysine. Dihydrolipoylprotein + Lipoyl-carrier protein E2 <=> Glycine cleavage system H + Enzyme N6-(dihydrolipoyl)lysine (R12432, EC 2.3.1.204). Catalysed by lipoyl-[GcvH]:protein N-lipoyltransferase: HT586_11515.

Further reactions:
  [Lipoyl-carrier protein E2]-N6-octanoyl-L-lysine => Enzyme N6-(dihydrolipoyl)lysine. [Lipoyl-carrier protein E2]-N6-octanoyl-L-lysine + [Fe-S] cluster scaffold protein carrying a [4Fe-4S]2+ cluster + 2 S-Adenosyl-L-methionine + 2 Reduced [2Fe-2S] ferredoxin + 8 H+ <=> Enzyme N6-(dihydrolipoyl)lysine + [Fe-S] cluster scaffold protein + 2 Hydrogen sulfide + 4 Fe2+ + 2 L-Methionine + 2 5'-Deoxyadenosine + 2 Oxidized [2Fe-2S] ferredoxin (R12423, EC 2.8.1.8). Catalysed by lipoyl synthase: lipA.
  2-Oxoglutarate + Thiamin diphosphate => 3-Carboxy-1-hydroxypropyl-ThPP. 2-Oxoglutarate + Thiamin diphosphate <=> 3-Carboxy-1-hydroxypropyl-ThPP + CO2 (R00621, EC 1.2.4.2). Catalysed by 2-oxoglutarate dehydrogenase E1 component: HT586_06760.
  3-Carboxy-1-hydroxypropyl-ThPP + Enzyme N6-(lipoyl)lysine <=> [Dihydrolipoyllysine-residue succinyltransferase] S-succinyldihydrolipoyllysine + Thiamin diphosphate (R03316, EC 1.2.4.2). Catalysed by 2-oxoglutarate dehydrogenase E1 component: HT586_06760.
  [Dihydrolipoyllysine-residue succinyltransferase] S-glutaryldihydrolipoyllysine => Enzyme N6-(dihydrolipoyl)lysine + Glutaryl-CoA. Glutaryl-CoA + Enzyme N6-(dihydrolipoyl)lysine <=> CoA + [Dihydrolipoyllysine-residue succinyltransferase] S-glutaryldihydrolipoyllysine (R02571, EC 2.3.1.61). Catalysed by 2-oxoglutarate dehydrogenase E2 component (dihydrolipoamide succinyltransferase): odhB (HT586_06755).
  [Dihydrolipoyllysine-residue succinyltransferase] S-succinyldihydrolipoyllysine => Succinyl-CoA + Enzyme N6-(dihydrolipoyl)lysine. Succinyl-CoA + Enzyme N6-(dihydrolipoyl)lysine <=> CoA + [Dihydrolipoyllysine-residue succinyltransferase] S-succinyldihydrolipoyllysine (R02570, EC 2.3.1.61). Catalysed by 2-oxoglutarate dehydrogenase E2 component (dihydrolipoamide succinyltransferase): odhB.
  (R)-Lipoate => Lipoyl-AMP. ATP + (R)-Lipoate <=> Diphosphate + Lipoyl-AMP (R07770, EC 6.3.1.20). Catalysed by lipoate---protein ligase: HT586_09540.
  Octanoic acid => [Lipoyl-carrier protein E2]-N6-octanoyl-L-lysine. ATP + Octanoic acid + Lipoyl-carrier protein E2 <=> [Lipoyl-carrier protein E2]-N6-octanoyl-L-lysine + AMP + Diphosphate (R12429, EC 6.3.1.20). Catalysed by lipoate---protein ligase: HT586_09540.
  (R)-Lipoate => Lipoylprotein. ATP + (R)-Lipoate + Glycine cleavage system H <=> Lipoylprotein + AMP + Diphosphate (R12433, EC 6.3.1.20). Catalysed by lipoate---protein ligase: HT586_09540.
  Dihydrolipoate => Dihydrolipoyl-AMP. ATP + Dihydrolipoate <=> Dihydrolipoyl-AMP + Diphosphate (R12434). Catalysed by lipoate---protein ligase: HT586_09540.
  (R)-Lipoate => Enzyme N6-(lipoyl)lysine. ATP + (R)-Lipoate + Lipoyl-carrier protein E2 <=> Enzyme N6-(lipoyl)lysine + AMP + Diphosphate (R12449, EC 6.3.1.20). Catalysed by lipoate---protein ligase: HT586_09540.

The pathway described above: Lipoic acid metabolism - Macrococcoides bohemicum
KEGG pathway mboe00785
Class: Metabolism > Metabolism of cofactors and vitamins

Modules complete in this genome:
  Glycine cleavage system (M00621)
  Pyruvate oxidation, pyruvate => acetyl-CoA (M00307)
  Lipoic acid biosynthesis, animals and bacteria, octanoyl-ACP => dihydrolipoyl-H => dihydrolipoyl-E2 (M00883)
